D-alanine biosynthesis in Streptomyces niveus

Class: Amino-acid biosynthesis. Proteins placed by automatic annotation (unreviewed entries).

Sub-pathway: D-alanine from L-alanine
Step 1 of 1: alanine racemase (EC 5.1.1.1). Genes: BBN63_12705 (A0A1U9QS03)
  L-alanine = D-alanine [RHEA:20249]
